Sil1
Organism: Mus musculus (translated from human by orthology)
Identifier: Q9EPK6
Protein name: Nucleotide exchange factor SIL1

Regulation collected from pathway and interaction resources:
- Binding partners, no direction known: Smad9 [HPRD, SPIKE; PMID 15231748]